L-arginine biosynthesis in Flavobacterium luteum

Class: Amino-acid biosynthesis. Proteins placed by automatic annotation (unreviewed entries).

Sub-pathway: N(2)-acetyl-L-ornithine from L-glutamate
Step 2 of 4: acetylglutamate kinase (EC 2.7.2.8). Genes: argB (F6464_12585, A0A7J5AA00)
  N-acetyl-L-glutamate + ATP = N-acetyl-L-glutamyl 5-phosphate + ADP [RHEA:14629]
Step 3 of 4: N-acetyl-gamma-glutamyl-phosphate reductase (EC 1.2.1.38). Genes: argC (F6464_12560, A0A7J5A9Y4)
  N-acetyl-L-glutamate 5-semialdehyde + phosphate + NADP(+) = N-acetyl-L-glutamyl 5-phosphate + NADPH + H(+) [RHEA:21588]

Sub-pathway: carbamoyl phosphate from bicarbonate
Step 1 of 1: carbamoyl-phosphate synthase (glutamine-hydrolyzing) (EC 6.3.5.5). Genes: carA (F6464_09620, A0A7J5ADY1)
  hydrogencarbonate + L-glutamine + 2 ATP + H2O = carbamoyl phosphate + L-glutamate + 2 ADP + phosphate + 2 H(+) [RHEA:18633]
  L-glutamine + H2O = L-glutamate + NH4(+) [RHEA:15889]

Sub-pathway: L-arginine from L-ornithine and carbamoyl phosphate
Step 3 of 3: argininosuccinate lyase (EC 4.3.2.1). Genes: argH (F6464_12595, A0A7J5AAC8)
  2-(N(omega)-L-arginino)succinate = fumarate + L-arginine [RHEA:24020]

Not placed at a step:
Member: N-succinylornithine carbamoyltransferase (EC 2.1.3.11). Genes: argF' (F6464_12580, A0A7J5AA50)
  N(2)-succinyl-L-ornithine + carbamoyl phosphate = N(2)-succinyl-L-citrulline + phosphate + H(+) [RHEA:25884]
Other members. Genes: F6464_12555 (A0A7J5AA03)
